Organism: Lentibacillus amyloliquefaciens LAM0015, genome GCF_001307805.1 (Bacilli); 11 of 18 orthologous groups of one pathway present.

- Pgi, Glucose-6-phosphate isomerase (COG0166; EC 5.3.1.9): AOX59_RS00595 (WP_068440340.1, 446 aa)
  alpha-D-glucose 6-phosphate = beta-D-fructose 6-phosphate
- OxdD, Oxalate decarboxylase/archaeal phosphoglucose isomerase (COG2140; EC 5.3.1.9): AOX59_RS06410 (WP_068443459.1, 214 aa)
  alpha-D-glucose 6-phosphate = beta-D-fructose 6-phosphate
- PfkA, 6-phosphofructokinase, ATP- or PPi-dependent (COG0205; EC 2.7.1.11;EC 2.7.1.90): AOX59_RS06825 (WP_068443696.1, 319 aa), AOX59_RS17165 (WP_068447354.1, 395 aa)
  beta-D-fructose 6-phosphate + ATP = beta-D-fructose 1,6-bisphosphate + ADP + H(+); beta-D-fructose 6-phosphate + diphosphate = beta-D-fructose 1,6-bisphosphate + phosphate + H(+)
- RbsK, 6-phosphofructokinase, ribokinase family (COG0524; EC 2.7.1.11): AOX59_RS10615 (WP_068445391.1, 316 aa), AOX59_RS14535 (WP_068446640.1, 361 aa), AOX59_RS16765 (WP_068447221.1, 317 aa), AOX59_RS17725 (WP_068447562.1, 298 aa), AOX59_RS19875 (WP_257720713.1, 63 aa)
  beta-D-fructose 6-phosphate + ATP = beta-D-fructose 1,6-bisphosphate + ADP + H(+)
- Fba1, Fructose bisphosphate aldolase, class I (COG3588; EC 4.1.2.13): AOX59_RS17225 (WP_068447378.1, 295 aa)
  beta-D-fructose 1,6-bisphosphate = D-glyceraldehyde 3-phosphate + dihydroxyacetone phosphate
- TpiA, Triosephosphate isomerase (COG0149; EC 5.3.1.1): AOX59_RS18635 (WP_068447904.1, 252 aa)
  D-glyceraldehyde 3-phosphate = dihydroxyacetone phosphate
- GapA, Glyceraldehyde-3-phosphate dehydrogenase (COG0057; EC 1.2.1.12): AOX59_RS06740 (WP_068443644.1, 343 aa), AOX59_RS18625 (WP_068447900.1, 336 aa)
  D-glyceraldehyde 3-phosphate + phosphate + NAD(+) = (2R)-3-phospho-glyceroyl phosphate + NADH + H(+)
- Pgk, 3-phosphoglycerate kinase (COG0126; EC 2.7.2.3): AOX59_RS18630 (WP_068447902.1, 393 aa)
  (2R)-3-phosphoglycerate + ATP = (2R)-3-phospho-glyceroyl phosphate + ADP
- GpmI, Phosphoglycerate mutase, BPG-independent (COG0696; EC 5.4.2.12): AOX59_RS18640 (WP_068447906.1, 512 aa)
  (2R)-2-phosphoglycerate = (2R)-3-phosphoglycerate
- Eno, Enolase (COG0148; EC 4.2.1.11): AOX59_RS18645 (WP_068447908.1, 428 aa)
  (2R)-2-phosphoglycerate = phosphoenolpyruvate + H2O
- PykF, Pyruvate kinase (COG0469; EC 2.7.1.40): AOX59_RS06820 (WP_068443693.1, 586 aa)
  pyruvate + ATP = phosphoenolpyruvate + ADP + H(+)
Not found in this genome: Glk (COG0837), Hxk (COG5026), Pfk2 (COG4809), Fba (COG0191), FbaB (COG1830), GpmA (COG0588), ApgM (COG3635)

Pathway or system: Glycolysis.
